A KEGG organism pathway
Organism: Bergeyella porcorum (Prokaryotes > Bacteria > Bacteroidota > Bergeyella)
The steps and any description are KEGG's general ones. This genome's genes are matched to them by orthology.

[Reaction sequence 1]
1) D-Glucose 1-phosphate => dTDP-glucose. dTTP + D-Glucose 1-phosphate <=> Diphosphate + dTDP-glucose (R02328, EC 2.7.7.24). Catalysed by glucose-1-phosphate thymidylyltransferase: BPO_0751, BPO_0841.
2) dTDP-glucose => dTDP-4-oxo-6-deoxy-D-glucose. dTDP-glucose <=> dTDP-4-oxo-6-deoxy-D-glucose + H2O (R06513, EC 4.2.1.46). Catalysed by dTDP-glucose 4,6-dehydratase: BPO_0842.
3) dTDP-4-oxo-6-deoxy-D-glucose <=> dTDP-4-dehydro-beta-L-rhamnose (R06514, EC 5.1.3.13). Catalysed by dTDP-4-dehydrorhamnose 3,5-epimerase: BPO_0843.
4) dTDP-4-dehydro-beta-L-rhamnose => dTDP-L-rhamnose. dTDP-L-rhamnose + NADP+ <=> dTDP-4-dehydro-beta-L-rhamnose + NADPH + H+ (R02777, EC 1.1.1.133). Catalysed by dTDP-4-dehydrorhamnose reductase: BPO_1910.

[Reaction sequence 2]
1) UDP-N-acetyl-alpha-D-glucosamine => UDP-N-acetyl-2-amino-2-deoxy-D-glucuronate. UDP-N-acetyl-alpha-D-glucosamine + 2 NAD+ + H2O <=> UDP-N-acetyl-2-amino-2-deoxy-D-glucuronate + 2 NADH + 2 H+ (R00421, EC 1.1.1.136). Catalysed by UDP-N-acetyl-D-glucosamine/UDP-N-acetyl-D-galactosamine dehydrogenase: wbpO (BPO_1798).
2) UDP-N-acetyl-2-amino-2-deoxy-D-glucuronate <=> UDP-N-acetyl-D-galactosaminuronic acid (R08706, EC 5.1.3.45). Catalysed by UDP-N-acetylglucosamine/UDP-N-acetyl-alpha-D-glucosaminouronate 4-epimerase: wbpP (BPO_1799).
3) From the substrate of step 1: UDP-N-acetyl-alpha-D-glucosamine <=> UDP-N-acetyl-D-galactosamine (R00418, EC 5.1.3.7). Catalysed by UDP-N-acetylglucosamine/UDP-N-acetyl-alpha-D-glucosaminouronate 4-epimerase: wbpP.
4) UDP-N-acetyl-D-galactosamine => UDP-N-acetyl-D-galactosaminuronic acid. UDP-N-acetyl-D-galactosamine + 2 NAD+ + H2O <=> UDP-N-acetyl-D-galactosaminuronic acid + 2 NADH + 2 H+ (R06894, EC 1.1.1.-). Catalysed by UDP-N-acetyl-D-glucosamine/UDP-N-acetyl-D-galactosamine dehydrogenase: wbpO.

[Reaction sequence 3 (genes listed for only part of it)]
1) UDP-N-acetyl-alpha-D-glucosamine => UDP-N-acetyl-2-amino-2-deoxy-D-glucuronate. Reaction R00421 (wbpO), as in step 1 of reaction sequence 2.
2) UDP-N-acetyl-2-amino-2-deoxy-D-glucuronate => UDP-2-acetamido-2-deoxy-alpha-D-ribo-hex-3-uluronate. UDP-N-acetyl-2-amino-2-deoxy-D-glucuronate + NAD+ <=> UDP-2-acetamido-2-deoxy-alpha-D-ribo-hex-3-uluronate + NADH + H+ (R10140, EC 1.1.1.335). Catalysed by UDP-N-acetyl-2-amino-2-deoxyglucuronate dehydrogenase: BPO_1679.
3) UDP-2-acetamido-2-deoxy-alpha-D-ribo-hex-3-uluronate => UDP-2-acetamido-3-amino-2,3-dideoxy-alpha-D-glucuronate. UDP-2-acetamido-2-deoxy-alpha-D-ribo-hex-3-uluronate + L-Glutamate <=> UDP-2-acetamido-3-amino-2,3-dideoxy-alpha-D-glucuronate + 2-Oxoglutarate (R10141, EC 2.6.1.98). Catalysed by UDP-2-acetamido-2-deoxy-ribo-hexuluronate aminotransferase: BPO_0387.
4) UDP-2-acetamido-3-amino-2,3-dideoxy-alpha-D-glucuronate => UDP-2,3-diacetamido-2,3-dideoxy-alpha-D-glucuronate. Reaction R10100. No gene is listed for this step.
5) UDP-2,3-diacetamido-2,3-dideoxy-alpha-D-glucuronate => UDP-2,3-diacetamido-2,3-dideoxy-alpha-D-mannuronate. Reaction R09600. No gene is listed for this step.

[Further reactions]
  UDP-glucose => UDP-glucuronate. UDP-glucose + H2O + 2 NAD+ <=> UDP-glucuronate + 2 NADH + 2 H+ (R00286, EC 1.1.1.22). Catalysed by UDPglucose 6-dehydrogenase: BPO_1817.
  D-Mannose 1-phosphate <=> GDP-mannose. GTP + D-Mannose 1-phosphate <=> Diphosphate + GDP-mannose (R00885, EC 2.7.7.13). Catalysed by mannose-1-phosphate guanylyltransferase / mannose-6-phosphate isomerase: BPO_0854.

[Other genes on the map]
  galE (BPO_0386): UDP-glucose 4-epimerase [K01784; EC 5.1.3.2]
  manA (BPO_0855): mannose-6-phosphate isomerase [K01809; EC 5.3.1.8]

This pathway is O-Antigen nucleotide sugar biosynthesis - Bergeyella porcorum.
KEGG pathway bpor00541
Class: Metabolism > Glycan biosynthesis and metabolism

[Modules complete in this genome]
  CMP-KDO biosynthesis, ribulose-5P => CMP-KDO (M00063)
  dTDP-L-Rha biosynthesis, Glc-1P => dTDP-L-Rha (M00793)
  UDP-GalNAcA biosynthesis, UDP-GlcNAc => UDP-GalNAcA (M01036)
